One subsystem of Caloranaerobacter_azorensis_H53214_SEED_model (LuisSoares/MMinte), a genome-scale metabolic model of Caloranaerobacter azorensis H53214: 3 reactions and 7 genes.
The model file names no subsystems; reactions are grouped by the subsystem or pathway that their identifiers have in BiGG, VMH, KEGG or MetaCyc, so a group may be only a fragment of its pathway.

- ACTN ⇌ (S)-Acetoin in the cytosol_0. Acetoin racemase (EC 5.1.2.4), encoded by fig|1156417.3.peg.458 or RefSeq.1156417.3.AZTB01000006.CDS.26423.27085.fwd.
- ATP + CoA + Acetoacetate → PPi + AMP + H+ + Acetoacetyl-CoA in the cytosol_0. Acetoacetate:CoA ligase (AMP-forming) (EC 6.2.1.16), encoded by fig|1156417.3.peg.2078 and unknown gene.
- ATP + Butyrate ⇌ ADP + Butanoylphosphate in the cytosol_0. ATP butanoate 1 phosphotransferase (EC 2.7.2.7), encoded by fig|1156417.3.peg.1621 or fig|1156417.3.peg.1623 or RefSeq.1156417.3.AZTB01000040.CDS.20130.21206.fwd or RefSeq.1156417.3.AZTB01000040.CDS.18123.19217.fwd.

Subsystem: Butanoate metabolism